Organism: Candidatus Pantoea floridensis. Proteins placed by automatic annotation (unreviewed entries).

Sub-pathway: menaquinol from 1,4-dihydroxy-2-naphthoate
Step 2 of 2: demethylmenaquinone methyltransferase (EC 2.1.1.163); 2-methoxy-6-polyprenyl-1,4-benzoquinol methylase (EC 2.1.1.201). Genes: ubiE (SAMN06273570_1588, A0A286BSW6)
  a 2-demethylmenaquinol + S-adenosyl-L-methionine = a menaquinol + S-adenosyl-L-homocysteine + H(+) [RHEA:42640]
  a 2-methoxy-6-(all-trans-polyprenyl)benzene-1,4-diol + S-adenosyl-L-methionine = a 5-methoxy-2-methyl-3-(all-trans-polyprenyl)benzene-1,4-diol + S-adenosyl-L-homocysteine + H(+) [RHEA:28286]

Pathway: menaquinone biosynthesis (quinol/quinone metabolism) in Candidatus Pantoea floridensis.
